fatty acid beta-oxidation I in Roseitalea porphyridii
Subsystem of Roseitalea-porphyridii (paromita98/RECONSTRUCTION-OF-GENOME-SCALE-METABOLIC-MODEL), a genome-scale metabolic model of Roseitalea porphyridii. It holds 67 reactions and 5 genes.

- CoA + 3-Oxoadipyl-CoA => Acetyl-CoA + Succinyl-CoA in the cytosol. Succinyl-CoA:acetyl-CoA C-acyltransferase (EC 2.3.1.9, 2.3.1.16), no gene assigned.
- Acetyl-CoA + Propionyl-CoA <=> CoA + 2-Methylacetoacetyl-CoA in the cytosol. acetyl-CoA:propanoyl-CoA 2-C-acetyltransferase (EC 2.3.1.9, 2.3.1.16), no gene assigned.
- Acetyl-CoA + Butyryl-CoA <=> CoA + 3-Oxohexanoyl-CoA in the cytosol. butanoyl-CoA:acetyl-CoA C-butanoyltransferase (EC 2.3.1.9, 2.3.1.16), no gene assigned.
- NAD + (S)-Hydroxyhexanoyl-CoA <=> H+ + NADH + 3-Oxohexanoyl-CoA in the cytosol. (S)-Hydroxyhexanoyl-CoA:NAD+ oxidoreductase (EC 1.1.1.35), encoded by NZ_CP036532_1_2273788_2271812 or NZ_CP036532_1_379299_381452.
- Acetyl-CoA + Octanoyl-CoA <=> CoA + 3-Oxodecanoyl-CoA in the cytosol. Octanoyl-CoA:acetyl-CoA C-acyltransferase (EC 2.3.1.9, 2.3.1.16), no gene assigned.
- NAD + (S)-Hydroxydecanoyl-CoA <=> H+ + NADH + 3-Oxodecanoyl-CoA in the cytosol. (S)-Hydroxydecanoyl-CoA:NAD+ oxidoreductase (EC 1.1.1.35), encoded by NZ_CP036532_1_2273788_2271812 or NZ_CP036532_1_379299_381452.
- Acetyl-CoA + Myristoyl-CoA <=> CoA + 3-Oxopalmitoyl-CoA in the cytosol. myristoyl-CoA:acetylCoA C-myristoyltransferase (EC 2.3.1.9, 2.3.1.16), no gene assigned.
- NAD + (S)-3-Hydroxyhexadecanoyl-CoA <=> H+ + NADH + 3-Oxopalmitoyl-CoA in the cytosol. (S)-3-Hydroxyhexadecanoyl-CoA:NAD+ oxidoreductase (EC 1.1.1.35), encoded by NZ_CP036532_1_2273788_2271812 or NZ_CP036532_1_379299_381452.
- Acetyl-CoA + Decanoyl-CoA <=> CoA + 3-Oxododecanoyl-CoA in the cytosol. Decanoyl-CoA:acetyl-CoA C-acyltransferase (EC 2.3.1.9, 2.3.1.16), no gene assigned.
- NAD + (S)-3-Hydroxydodecanoyl-CoA <=> H+ + NADH + 3-Oxododecanoyl-CoA in the cytosol. (S)-3-Hydroxydodecanoyl-CoA:NAD+ oxidoreductase (EC 1.1.1.35), encoded by NZ_CP036532_1_2273788_2271812 or NZ_CP036532_1_379299_381452.
- Acetyl-CoA + Hexanoyl-CoA <=> CoA + 3-Oxooctanoyl-CoA in the cytosol. Hexanoyl-CoA:acetyl-CoA C-acyltransferase (EC 2.3.1.9, 2.3.1.16), no gene assigned.
- NAD + (S)-Hydroxyoctanoyl-CoA <=> H+ + NADH + 3-Oxooctanoyl-CoA in the cytosol. (S)-Hydroxyoctanoyl-CoA:NAD+ oxidoreductase (EC 1.1.1.35), encoded by NZ_CP036532_1_2273788_2271812 or NZ_CP036532_1_379299_381452.
- CoA + Benzoyl acetyl-CoA <=> H+ + Acetyl-CoA + Benzoyl-CoA in the cytosol. rxn03796 (EC 2.3.1.9, 2.3.1.16), no gene assigned.
- Acetyl-CoA + Acyl-CoA <=> CoA + 3-Oxoacyl-CoA in the cytosol. Acyl-CoA:acetyl-CoA C-acyltransferase (EC 2.3.1.9, 2.3.1.16), no gene assigned.
- NAD + (S)-3-Hydroxyacyl-CoA <=> H+ + NADH + 3-Oxoacyl-CoA in the cytosol. (3S)-3-Hydroxyacyl-CoA:NAD+ oxidoreductase (EC 1.1.1.35), encoded by NZ_CP036532_1_2273788_2271812 or NZ_CP036532_1_379299_381452.
- Acetyl-CoA + Lauroyl-CoA <=> CoA + 3-Oxotetradecanoyl-CoA in the cytosol. Lauroyl-CoA:acetyl-CoA C-acyltransferase (EC 2.3.1.9, 2.3.1.16), no gene assigned.
- H+ + NADH + 3-Oxotetradecanoyl-CoA => NAD + (S)-3-Hydroxytetradecanoyl-CoA in the cytosol. (S)-3-Hydroxytetradecanoyl-CoA:NAD+ oxidoreductase (EC 1.1.1.35), encoded by NZ_CP036532_1_2273788_2271812 or NZ_CP036532_1_379299_381452.
- (S)-3-Hydroxytetradecanoyl-CoA <=> H2O + (2E)-Tetradecenoyl-CoA in the cytosol. (S)-3-Hydroxytetradecanoyl-CoA hydro-lyase (EC 4.2.1.17), encoded by NZ_CP036532_1_2273782_2271833 or NZ_CP036532_1_379266_381437.
- Acetyl-CoA + OPC6-CoA <=> CoA + 3-Oxo-OPC8-CoA in the cytosol. rxn07681 (EC 2.3.1.9, 2.3.1.16), no gene assigned.
- NAD + 3-Hydroxy-OPC8-CoA <=> H+ + NADH + 3-Oxo-OPC8-CoA in the cytosol. rxn07680 (EC 1.1.1.35), encoded by NZ_CP036532_1_2273788_2271812 or NZ_CP036532_1_379299_381452.
- Acetyl-CoA + OPC4-CoA <=> CoA + 3-Oxo-OPC6-CoA in the cytosol. rxn07685 (EC 2.3.1.9, 2.3.1.16), no gene assigned.
- NAD + 3-Hydroxy-OPC6-CoA <=> H+ + NADH + 3-Oxo-OPC6-CoA in the cytosol. rxn07684 (EC 1.1.1.35), encoded by NZ_CP036532_1_2273788_2271812 or NZ_CP036532_1_379299_381452.
- Acetyl-CoA + (+)-7-Isojasmonic acid CoA <=> CoA + 3-Oxo-OPC4-CoA in the cytosol. rxn07689 (EC 2.3.1.9, 2.3.1.16), no gene assigned.
- NAD + 3-Hydroxy-OPC4-CoA <=> H+ + NADH + 3-Oxo-OPC4-CoA in the cytosol. rxn07688 (EC 1.1.1.35), encoded by NZ_CP036532_1_2273788_2271812 or NZ_CP036532_1_379299_381452.
- Acetyl-CoA + (4Z,7Z,10Z,13Z,16Z,19Z)-Docosahexaenoyl-CoA <=> CoA + (6Z,9Z,12Z,15Z,18Z,21Z)-3-Oxotetracosahexa-6,9,12,15,18,21-enoyl-CoA in the cytosol. rxn07727 (EC 2.3.1.9, 2.3.1.16), no gene assigned.
- Acetyl-CoA + (4Z,7Z,10Z,13Z,16Z)-Docosapentaenoyl-CoA <=> CoA + (6Z,9Z,12Z,15Z,18Z)-3-Oxotetracosapenta-6,9,12,15,18-enoyl-CoA in the cytosol. rxn07743 (EC 2.3.1.9, 2.3.1.16), no gene assigned.
- CoA + 7-Methyl-3-oxo-6-octenoyl-CoA <=> Acetyl-CoA + 5-Methylhex-4-enoyl-CoA in the cytosol. 7-methyl-3-oxo-6-octenoyl-CoA:acetyl-CoA C-acyltransferase (EC 2.3.1.9, 2.3.1.16), no gene assigned.
- CoA + 5-Methyl-3-oxo-4-hexenoyl-CoA <=> H+ + Acetyl-CoA + Dimethylacryloyl-CoA in the cytosol. 3-methylcrotonyl-CoA:acetyl-CoA C-acyltransferase (EC 2.3.1.9, 2.3.1.16), no gene assigned.
- 3-Hydroxyisovaleryl-CoA <=> H2O + H+ + Dimethylacryloyl-CoA in the cytosol. 3-Hydroxyisopentyl-CoA hydro-lyase (EC 4.2.1.17), encoded by NZ_CP036532_1_2273782_2271833 or NZ_CP036532_1_379266_381437.
- NAD + (S)-3-Hydroxybutyryl-CoA <=> H+ + NADH + Acetoacetyl-CoA in the cytosol. (S)-3-Hydroxybutanoyl-CoA:NAD+ oxidoreductase (EC 1.1.1.35), encoded by NZ_CP036532_1_2273788_2271812 or NZ_CP036532_1_379299_381452.
- 3-Hydroxypropanoyl-CoA <=> H2O + Acrylyl-CoA in the cytosol. 3-Hydroxypropionyl-CoA hydro-lyase (EC 4.2.1.17), encoded by NZ_CP036532_1_2273782_2271833 or NZ_CP036532_1_379266_381437.
- (S)-3-Hydroxybutyryl-CoA <=> (R)-3-Hydroxybutanoyl-CoA in the cytosol. (S)-3-Hydroxybutanoyl-CoA 3-epimerase (EC 5.1.2.3), encoded by NZ_CP036532_1_2273782_2271833 or NZ_CP036532_1_379266_381437.
- (3Z)-Dodecenoyl-CoA <=> H+ + (2E)-Dodecenoyl-CoA in the cytosol. 3-cis-Dodecenoyl-CoA delta3-cis-delta2-trans-isomerase (EC 5.3.3.8), encoded by NZ_CP036532_1_2273782_2271833 or NZ_CP036532_1_379266_381437.
- (S)-3-Hydroxydodecanoyl-CoA <=> H2O + (2E)-Dodecenoyl-CoA in the cytosol. (S)-3-Hydroxydodecanoyl-CoA hydro-lyase (EC 4.2.1.17), encoded by NZ_CP036532_1_2273782_2271833 or NZ_CP036532_1_379266_381437.
- 2-methyl-3-hydroxy-butyryl-CoA <=> H2O + Tiglyl-CoA in the cytosol. (2S,3S)-3-Hydroxy-2-methylbutanoyl-CoA hydro-liase (EC 4.2.1.17), encoded by NZ_CP036532_1_2273782_2271833 or NZ_CP036532_1_379266_381437.
- H2O + H+ + Tiglyl-CoA <=> 3-Hydroxy-2-methyl-butyryl-CoA in the cytosol. Enoyl-CoA-hydratase-1 (EC 4.2.1.17), encoded by NZ_CP036532_1_2273782_2271833 or NZ_CP036532_1_379266_381437.
- H2O + Methacrylyl-CoA <=> (S)-3-Hydroxyisobutyryl-CoA in the cytosol. (S)-3-Hydroxyisobutyryl-CoA hydro-lyase (EC 4.2.1.17), encoded by NZ_CP036532_1_2273782_2271833 or NZ_CP036532_1_379266_381437.
- (S)-3-Hydroxyhexadecanoyl-CoA <=> H2O + (2E)-Hexadecenoyl-CoA in the cytosol. (S)-3-Hydroxyhexadecanoyl-CoA hydro-lyase (EC 4.2.1.17), encoded by NZ_CP036532_1_2273782_2271833 or NZ_CP036532_1_379266_381437.
- (S)-Hydroxydecanoyl-CoA <=> H2O + (2E)-Decenoyl-CoA in the cytosol. (S)-Hydroxydecanoyl-CoA hydro-lyase (EC 4.2.1.17), encoded by NZ_CP036532_1_2273782_2271833 or NZ_CP036532_1_379266_381437.
- (S)-Hydroxyoctanoyl-CoA <=> H2O + (2E)-Octenoyl-CoA in the cytosol. (S)-Hydroxyoctanoyl-CoA hydro-lyase (EC 4.2.1.17), encoded by NZ_CP036532_1_2273782_2271833 or NZ_CP036532_1_379266_381437.
- (S)-Hydroxyhexanoyl-CoA <=> H2O + (2E)-Hexenoyl-CoA in the cytosol. (S)-Hydroxyhexanoyl-CoA hydro-lyase (EC 4.2.1.17), encoded by NZ_CP036532_1_2273782_2271833 or NZ_CP036532_1_379266_381437.
- cis,cis-3,6-Dodecadienoyl-CoA <=> trans,cis-Lauro-2,6-dienoyl-CoA in the cytosol. cis,cis-3,6-Dodecadienoyl-CoA delta3-cis-delta2-trans-isomerase (EC 5.3.3.8), encoded by NZ_CP036532_1_2273782_2271833 or NZ_CP036532_1_379266_381437.
- NAD + 3alpha,7alpha,24-Trihydroxy-5beta-cholestanoyl-CoA <=> H+ + NADH + 3alpha,7alpha-Dihydroxy-5beta-24-oxocholestanoyl-CoA in the cytosol. 3alpha,7alpha,24-trihydroxy-5beta-cholestanoyl-CoA:NAD+ oxidoreductase (EC 1.1.1.35), encoded by NZ_CP036532_1_2273788_2271812 or NZ_CP036532_1_379299_381452.
- CoA + 3alpha,7alpha-Dihydroxy-5beta-24-oxocholestanoyl-CoA => Propionyl-CoA + Chenodeoxyglycocholoyl-CoA in the cytosol. acetyl-CoA C-acyltransferase, putative / 3-ketoacyl-CoA thiolase, putative (EC 2.3.1.9, 2.3.1.16), no gene assigned.
- NAD + 3alpha,7alpha,12alpha,24-Tetrahydroxy-5beta-cholestanoyl-CoA <=> H+ + NADH + 3alpha,7alpha,12alpha-Trihydroxy-5beta-24-oxocholestanoyl-CoA in the cytosol. 3alpha,7alpha,12alpha,24-tetrahydroxy-5beta-cholestanoyl-CoA:NAD+ oxidoreductase (EC 1.1.1.35), encoded by NZ_CP036532_1_2273788_2271812 or NZ_CP036532_1_379299_381452.
- NAD + (24R,25R)-3alpha,7alpha,12alpha,24-Tetrahydroxy-5beta-cholestan-26- oyl-CoA <=> H+ + NADH + 3alpha,7alpha,12alpha-Trihydroxy-5beta-24-oxocholestanoyl-CoA in the cytosol. 3alpha,7alpha,12alpha,24-tetrahydroxy-5beta-cholestanoyl-CoA:NAD+ oxidoreductase (EC 1.1.1.35), encoded by NZ_CP036532_1_2273788_2271812 or NZ_CP036532_1_379299_381452.
- NAD + (Hydroxymethylphenyl)succinyl-CoA <=> H+ + NADH + Benzoylsuccinyl-CoA in the cytosol. (3S)-3-Hydroxyacyl-CoA:NAD+ oxidoreductase (EC 1.1.1.35), encoded by NZ_CP036532_1_2273788_2271812 or NZ_CP036532_1_379299_381452.
- H2O + cis-2-Methyl-5-isopropylhexa-2,5-dienoyl-CoA <=> 3-Hydroxy-2,6-dimethyl-5-methylene-heptanoyl-CoA in the cytosol. cis-2-Methyl-5-isopropylhexa-2,5-dienoyl-CoA hydro-lyase (EC 4.2.1.17), encoded by NZ_CP036532_1_2273782_2271833 or NZ_CP036532_1_379266_381437.
- H2O + trans-2-Methyl-5-isopropylhexa-2,5-dienoyl-CoA <=> 3-Hydroxy-2,6-dimethyl-5-methylene-heptanoyl-CoA in the cytosol. trans-2-Methyl-5-isopropylhexa-2,5-dienoyl-CoA hydro-lyase (EC 4.2.1.17), encoded by NZ_CP036532_1_2273782_2271833 or NZ_CP036532_1_379266_381437.
- H+ + NADH + 3-Oxoadipyl-CoA => NAD + (3S)-3-Hydroxyadipyl-CoA in the cytosol. (S)-3-hydroxyacyl-CoA:NAD+ oxidoreductase (EC 1.1.1.35), encoded by NZ_CP036532_1_2273788_2271812 or NZ_CP036532_1_379299_381452.
- H2O + 5-Carboxy-2-pentenoyl-CoA <=> H+ + (3S)-3-Hydroxyadipyl-CoA in the cytosol. (3S)-3-hydroxyacyl-CoA hydro-lyase (EC 4.2.1.17), encoded by NZ_CP036532_1_2273782_2271833 or NZ_CP036532_1_379266_381437.
- (S)-3-Hydroxyacyl-CoA <=> H2O + trans-2-Enoyl-CoA in the cytosol. (3S)-3-Hydroxyacyl-CoA hydro-lyase (EC 4.2.1.17), encoded by NZ_CP036532_1_2273782_2271833 or NZ_CP036532_1_379266_381437.
- (R)-3-Hydroxyacyl-CoA <=> H2O + cis-2,3-Dehydroacyl-CoA in the cytosol. (3R)-3-Hydroxyacyl-CoA hydro-lyase (EC 4.2.1.17), encoded by NZ_CP036532_1_2273782_2271833 or NZ_CP036532_1_379266_381437.
- (S)-3-Hydroxycapryloyl-CoA <=> (R)-3-Hydroxycapryloyl-CoA in the cytosol. (S)-3-Hydroxycapryloyl-CoA 3-epimerase (EC 5.1.2.3), encoded by NZ_CP036532_1_2273782_2271833 or NZ_CP036532_1_379266_381437.
- 3-Hydroxy-OPC8-CoA <=> H2O + trans-2-Enoyl-OPC8-CoA in the cytosol. rxn07679 (EC 4.2.1.17), encoded by NZ_CP036532_1_2273782_2271833 or NZ_CP036532_1_379266_381437.
- 3-Hydroxy-OPC6-CoA <=> H2O + trans-2-Enoyl-OPC6-CoA in the cytosol. rxn07683 (EC 4.2.1.17), encoded by NZ_CP036532_1_2273782_2271833 or NZ_CP036532_1_379266_381437.
- 3-Hydroxy-OPC4-CoA <=> H2O + trans-2-Enoyl-OPC4-CoA in the cytosol. rxn07687 (EC 4.2.1.17), encoded by NZ_CP036532_1_2273782_2271833 or NZ_CP036532_1_379266_381437.
- H2O + (2E)-5-Methylhexa-2,4-dienoyl-CoA <=> 3-Hydroxy-5-methylhex-4-enoyl-CoA in the cytosol. 3-hydroxy-5-methylhex-4-enoyl-CoA hydro-lyase (EC 4.2.1.17), encoded by NZ_CP036532_1_2273782_2271833 or NZ_CP036532_1_379266_381437.
- NAD + 3-Hydroxy-5-methylhex-4-enoyl-CoA <=> H+ + NADH + 5-Methyl-3-oxo-4-hexenoyl-CoA in the cytosol. 3-hydroxy-5-methylhex-4-enoyl-CoA:NAD+ oxidoreductase (EC 1.1.1.35), encoded by NZ_CP036532_1_2273788_2271812 or NZ_CP036532_1_379299_381452.
- (S)-3-Hydroxyoctadecanoyl-CoA <=> H2O + (2E)-Octadecenoyl-CoA in the cytosol. 3-hydroxyacyl-CoA dehydratase (3-hydroxyoctadecanoyl-CoA) (EC 4.2.1.17), encoded by NZ_CP036532_1_2273782_2271833 or NZ_CP036532_1_379266_381437.
- NAD + (S)-3-Hydroxyoctadecanoyl-CoA => H+ + NADH + 3-Oxostearoyl-CoA in the cytosol. 3-hydroxyacyl-CoA dehydrogenase (3-oxooctadecanoyl-CoA) (EC 1.1.1.35), encoded by NZ_CP036532_1_2273788_2271812 or NZ_CP036532_1_379299_381452.
- CoA + 3-Oxostearoyl-CoA => H+ + Acetyl-CoA + Palmitoyl-CoA in the cytosol. 3-ketoacyl-CoA thiolase (EC 2.3.1.9, 2.3.1.16), no gene assigned.
- Hexadecenoyl-CoA => H+ + (2E)-Hexadecenoyl-CoA in the cytosol. hexadecenoyl-coa cis-trans isomerization (EC 5.3.3.8), encoded by NZ_CP036532_1_2273782_2271833 or NZ_CP036532_1_379266_381437.
- Octadecenoyl-CoA => (2E)-Octadecenoyl-CoA in the cytosol. Octadecenoyl-coa cis-trans isomerization (EC 5.3.3.8), encoded by NZ_CP036532_1_2273782_2271833 or NZ_CP036532_1_379266_381437.
- Tetradecenoyl-CoA => H+ + (2E)-Tetradecenoyl-CoA in the cytosol. tetradecenoyl-coa cis-trans isomerization (EC 5.3.3.8), encoded by NZ_CP036532_1_2273782_2271833 or NZ_CP036532_1_379266_381437.
- H2O + H+ + Methacrylyl-CoA <=> 3-Hydroxyisobutyryl-CoA in the cytosol. Enoyl-CoA hydratase (EC 4.2.1.17), encoded by NZ_CP036532_1_2273782_2271833 or NZ_CP036532_1_379266_381437.
- NAD + (2R)-3-hydroxy-2-methylpropanoate <=> H+ + NADH + (2S)-2-methyl-3-oxopropanoate in the cytosol. 3-Hydroxy-2-methylpropanoate:NAD+ oxidoreductase (EC 1.1.1.35), encoded by NZ_CP036532_1_2273788_2271812 or NZ_CP036532_1_379299_381452 or NZ_CP036532_1_904316_905152.

Genes: NZ_CP036532_1_2273788_2271812, NZ_CP036532_1_379299_381452, NZ_CP036532_1_2273782_2271833, NZ_CP036532_1_379266_381437, NZ_CP036532_1_904316_905152